One subsystem of EMBL GEMs Fictibacillus phosphorivorans G25 29, a genome-scale metabolic model of Fictibacillus phosphorivorans G25 29: 3 reactions and 4 genes.
The model file names no subsystems; reactions are grouped by the subsystem or pathway that their identifiers have in BiGG, VMH, KEGG or MetaCyc, so a group may be only a fragment of its pathway.

- ATP + L-Glutamate + Ammonium => ADP + L-Glutamine + H+ + Phosphate in the cytosol. Glutamine synthetase (EC 6.3.1.2), encoded by WP_066393872.1.
- 2-Oxoglutarate + L-Glutamine + H+ + NADPH => 2 L-Glutamate + NADP+ in the cytosol. Glutamate synthase (NADPH) (EC 1.4.1.13), encoded by WP_066394168.1 and WP_066394170.1.
- L-Glutamate + H2O + NAD+ => 2-Oxoglutarate + H+ + NADH + Ammonium in the cytosol. Glutamate dehydrogenase  NAD (EC 1.4.1.4), encoded by WP_066395738.1.

Subsystem: Glutamate metabolism